# Carbon fixation pathways in prokaryotes - Methylocystis hydrogenophila
KEGG pathway msc00720
Organism: Methylocystis hydrogenophila (Prokaryotes > Bacteria > Alphaproteobacteria > Methylocystis)
Genes are placed on KEGG's reference pathway by orthology. The organism may not use every step.
Class: Metabolism > Energy metabolism

Carbon fixation is an important pathway for autotrophs living in various environments. Plants and cyanobacteria fix CO2 as organic compounds using solar energy mainly by the reductive pentose phosphate cycle (also called Calvin cycle, Calvin-Benson cycle, or Calvin-Benson-Bassham cycle). There are, at least, five additional carbon fixation pathways known to exist in autotrophic bacteria and archaea, which differ in reducing compounds, energy source, and oxygen sensitivity of enzymes. (i) The reductive citric acid cycle (Arnon-Buchanan cycle) is found in microaerophiles and anaerobes, such as green sulfur bacteria. In one complete turn of this cycle, four molecules of CO2 are fixed by the enzymes that are sensitive to oxygen, resulting in the production of one molecule of oxaloacetate, which is itself an intermediate of the cycle. (ii) The reductive acetyl-CoA pathway (Wood-Ljungdahl pathway) is found in strictly anaerobic bacteria and archaea (Proteobacteria, Planctomycetes, Spirochaetes, and Euryarchaeota), some of which are methane-forming. A bifunctional enzyme, carbon monoxide dehydrogenase/acetyl-CoA synthase, catalyzes the reactions from CO2 to CO and from CO2 to a methyl group, and then to generate acetyl-CoA. (iii) The 3-hydroxypropionate bicycle is found in some green non-sulphur bacteria of the family Chloroflexaceae. In one complete turn of this bicycle, three molecules of bicarbonate are converted into one molecule of pyruvate. In addition, this bicycle provides the secondary benefit of useful intermediates for biosynthesis: acetyl-CoA, glyoxylate, and succinyl-CoA. (iv) The hydroxypropionate-hydroxybutyrate cycle is found in aerobic Crenarchaeota, Acidianus, Metallosphaera, and Sulfolobales. Some of the intermediates and the carboxylation reactions are the same as in the 3-hydroxypropionate bicycle. One complete turn of this cycle generates two molecules of acetyl-CoA, one of which is reutilized in the the cycle and the other is removed for cell material biosynthesis. (v) The dicarboxylate-hydroxybutyrate cycle was named after its intermediates: succinate (a kind of dicarboxylate) and hydroxybutyrate. This cycle has been found only in Ignicoccus hospitals, a strictly anaerobic hyperthermophilic archaea. Recent genome study suggests that this cycle may exist in Desulfurococcales (to which Ignicoccus belongs) and Thermoproteales (a taxon close to the origin of archaea). The first half of the cycle, from acetyl-CoA to succinate-CoA, corresponds to the reductive citric acid cycle and the latter half of the cycle, from succinate-CoA to two molecules of acetyl-CoA, corresponds to the hydroxypropionate-hydroxybutyrate cycle.

Phosphate acetyltransferase-acetate kinase pathway, acetyl-CoA => acetate (module M00579, complete in this genome):
1) Acetyl-CoA <=> Acetyl phosphate. Acetyl-CoA + Orthophosphate <=> CoA + Acetyl phosphate (R00230, EC 2.3.1.8). Catalysed by phosphate acetyltransferase: BN69_2903.
2) Acetyl phosphate <=> Acetate. ATP + Acetate <=> ADP + Acetyl phosphate (R00315, EC 2.7.2.1). Catalysed by acetate kinase: ackA (BN69_0079).

Reductive citrate cycle (Arnon-Buchanan cycle) (module M00173, partly present):
1) Acetyl-CoA => Pyruvate. Reaction R01196 or R10866. No gene is listed for this step.
2) Pyruvate => Phosphoenolpyruvate. ATP + Pyruvate + H2O <=> AMP + Phosphoenolpyruvate + Orthophosphate (R00199, EC 2.7.9.2). Catalysed by pyruvate, water dikinase: BN69_0981. Alternatively: ATP + Pyruvate + Orthophosphate <=> AMP + Phosphoenolpyruvate + Diphosphate (R00206, EC 2.7.9.1). Catalysed by pyruvate, orthophosphate dikinase: ppdK (BN69_1147).
3) Phosphoenolpyruvate => Oxaloacetate. Orthophosphate + Oxaloacetate <=> H2O + Phosphoenolpyruvate + CO2 (R00345, EC 4.1.1.31). Catalysed by phosphoenolpyruvate carboxylase: ppc (BN69_1172), ppc (BN69_1789).
4) Oxaloacetate => (S)-Malate. (S)-Malate + NAD+ <=> Oxaloacetate + NADH + H+ (R00342, EC 1.1.1.37). Catalysed by malate dehydrogenase: mdh (BN69_1515).
5) (S)-Malate <=> Fumarate. (S)-Malate <=> Fumarate + H2O (R01082, EC 4.2.1.2). Catalysed by fumarate hydratase, class II: BN69_2209.
6) Fumarate <=> Succinate. Quinone + Succinate <=> Hydroquinone + Fumarate (R02164, EC 1.3.5.1). Catalysed by succinate dehydrogenase flavoprotein subunit: BN69_3219; succinate dehydrogenase iron-sulfur subunit: BN69_3220; succinate dehydrogenase cytochrome b subunit: BN69_3217; succinate dehydrogenase membrane anchor subunit: BN69_3218.
7) Succinate => Succinyl-CoA. ATP + Succinate + CoA <=> ADP + Orthophosphate + Succinyl-CoA (R00405, EC 6.2.1.5). Catalysed by succinyl-CoA synthetase alpha subunit: BN69_1990; succinyl-CoA synthetase beta subunit: sucC2 (BN69_2777).
8) Succinyl-CoA => 2-Oxoglutarate. Reaction R01197. No gene is listed for this step.
9) 2-Oxoglutarate => Isocitrate. Isocitrate + NADP+ <=> 2-Oxoglutarate + CO2 + NADPH + H+ (R00267, EC 1.1.1.42). Catalysed by isocitrate dehydrogenase: BN69_0895.
10) Isocitrate => cis-Aconitate. Isocitrate <=> cis-Aconitate + H2O (R01900, EC 4.2.1.3). Catalysed by aconitate hydratase: acnA (BN69_2108).
11) cis-Aconitate => Citrate. Citrate <=> cis-Aconitate + H2O (R01325, EC 4.2.1.3). Catalysed by aconitate hydratase: acnA.
12) Citrate => (3S)-Citryl-CoA. Reaction R01322. No gene is listed for this step.
13) (3S)-Citryl-CoA => Oxaloacetate + Acetyl-CoA. Reaction R00354. No gene is listed for this step.

Further reactions:
Acetyl-CoA => Malonyl-CoA. ATP + Acetyl-CoA + HCO3- <=> ADP + Orthophosphate + Malonyl-CoA (R00742, EC 6.4.1.2). Catalysed by acetyl-CoA carboxylase, biotin carboxylase subunit: BN69_3274; acetyl-CoA carboxylase carboxyl transferase subunit alpha: accA (BN69_3112); acetyl-CoA carboxylase carboxyl transferase subunit beta: BN69_1041; acetyl-CoA carboxylase biotin carboxyl carrier protein: BN69_3275.
(S)-Methylmalonyl-CoA => (R)-Methylmalonyl-CoA. (R)-Methylmalonyl-CoA <=> (S)-Methylmalonyl-CoA (R02765, EC 5.1.99.1). Catalysed by methylmalonyl-CoA/ethylmalonyl-CoA epimerase: BN69_1209.
(R)-Methylmalonyl-CoA <=> Succinyl-CoA (R00833, EC 5.4.99.2). Catalysed by methylmalonyl-CoA mutase: BN69_0753, BN69_3344.
L-Malyl-CoA <=> Acetyl-CoA + Glyoxylate (R00473, EC 4.1.3.24). Catalysed by malyl-CoA/(S)-citramalyl-CoA lyase: BN69_1171, BN69_2035.
Propanoyl-CoA => L-erythro-3-Methylmalyl-CoA. Propanoyl-CoA + Glyoxylate <=> L-erythro-3-Methylmalyl-CoA (R00934, EC 4.1.3.24). Catalysed by malyl-CoA/(S)-citramalyl-CoA lyase: BN69_1171, BN69_2035.
L-erythro-3-Methylmalyl-CoA => 2-Methylfumaryl-CoA. L-erythro-3-Methylmalyl-CoA <=> 2-Methylfumaryl-CoA + H2O (R05076, EC 4.2.1.148). Catalysed by 2-methylfumaryl-CoA hydratase: BN69_0351.
(3S)-Citramalyl-CoA <=> Acetyl-CoA + Pyruvate (R00237, EC 4.1.3.25). Catalysed by malyl-CoA/(S)-citramalyl-CoA lyase: BN69_1171, BN69_2035.
Acetoacetyl-CoA => Acetyl-CoA. 2 Acetyl-CoA <=> CoA + Acetoacetyl-CoA (R00238, EC 2.3.1.9). Catalysed by acetyl-CoA C-acetyltransferase: BN69_1000, BN69_3068, BN69_3358.
Formate + Tetrahydrofolate => 10-Formyltetrahydrofolate. Tetrahydrofolate + Formate + ATP <=> ADP + Orthophosphate + 10-Formyltetrahydrofolate (R00943, EC 6.3.4.3). Catalysed by formate--tetrahydrofolate ligase: fhs (BN69_1179).
10-Formyltetrahydrofolate => 5,10-Methenyltetrahydrofolate. 5,10-Methenyltetrahydrofolate + H2O <=> 10-Formyltetrahydrofolate + H+ (R01655, EC 3.5.4.9). Catalysed by methenyltetrahydrofolate cyclohydrolase: BN69_1175.
5,10-Methylenetetrahydrofolate => 5-Methyltetrahydrofolate. 5-Methyltetrahydrofolate + NAD+ <=> 5,10-Methylenetetrahydrofolate + NADH + H+ (R07168, EC 1.5.1.54). Catalysed by methylenetetrahydrofolate reductase (NADH): BN69_2261.
Acetate => Acetyl-CoA. ATP + Acetate + CoA <=> AMP + Diphosphate + Acetyl-CoA (R00235, EC 6.2.1.1). Catalysed by acetyl-CoA synthetase: acsA (BN69_2196).

Modules complete in this genome:
Phosphate acetyltransferase-acetate kinase pathway, acetyl-CoA => acetate (M00579)
